# RNA biosynthesis > transcriptional regulation > Homeobox  transcription factor superfamily > transcription factor (PHD)

Organism: Solanum tuberosum
Source: MapMan bin assignment (PLAZA 5.0)

Genes assigned to this bin (2):
- LOC102590718 (pathogenesis-related homeodomain protein)
- PGSC0003DMG400025760

Identifier: 15.5.3.8
Parent bin: RNA biosynthesis > transcriptional regulation > Homeobox  transcription factor superfamily
